Gut microbiome atlas model msp_0727: Methane metabolism
Organism: unclassified Clostridiales 4 (metagenomic species pangenome msp_0727)
3 reactions.
The model file names no subsystems; reactions are grouped by the subsystem or pathway that their identifiers have in BiGG, VMH, KEGG or MetaCyc, so a group may be only a fragment of its pathway.

1. ATP:D-fructose-6-phosphate 1-phosphotransferase, EC 2.7.1.11
   ATP + D-fructose-6-phosphate → ADP + D-fructose-1,6-bisphosphate  (cytosol)

2. D-Fructose-1,6-bisphosphate D-glyceraldehyde-3-phosphate-lyase, EC 4.1.2.13
   D-fructose-1,6-bisphosphate ⇌ Glycerone-phosphate + Glyceraldehyde3-phosphate  (cytosol)

3. rxn07849, EC 1.2.99.5
   H2O + Formylmethanofuran ⇌ Formate + Methanofuran  (cytosol)